Pyridoxal 5'-phosphate biosynthesis in Rothia aeria F0474

Class: Cofactor biosynthesis. Proteins placed by automatic annotation (unreviewed entries).

Member: pyridoxal 5'-phosphate synthase (glutamine hydrolyzing) (EC 4.3.3.6). Genes: pdxS (HMPREF1324_2009, I0UV43)
  aldehydo-D-ribose 5-phosphate + D-glyceraldehyde 3-phosphate + L-glutamine = pyridoxal 5'-phosphate + L-glutamate + phosphate + 3 H2O + H(+) [RHEA:31507]
Member: pyridoxal 5'-phosphate synthase (glutamine hydrolyzing) (EC 4.3.3.6); glutaminase (EC 3.5.1.2). Genes: pdxT (HMPREF1324_2010, I0UV48)
  aldehydo-D-ribose 5-phosphate + D-glyceraldehyde 3-phosphate + L-glutamine = pyridoxal 5'-phosphate + L-glutamate + phosphate + 3 H2O + H(+) [RHEA:31507]
  L-glutamine + H2O = L-glutamate + NH4(+) [RHEA:15889]
